Pathway: Starch and sucrose metabolism - Scleropages formosus (Asian bonytongue)
KEGG pathway sfm00500
Organism: Scleropages formosus (Asian bonytongue) (Eukaryotes > Animals > Fishes > other Teleostei)
Genes are placed on KEGG's reference pathway by orthology. The organism may not use every step.
Class: Metabolism > Carbohydrate metabolism

Glycogen degradation, glycogen => glucose-6P (module M00855, complete in this genome):
Step 1: Starch => D-Glucose 1-phosphate. Starch + Orthophosphate <=> Amylose + D-Glucose 1-phosphate (R02111, EC 2.4.1.1). Catalysed by glycogen phosphorylase: pygb (108918096), pygl (108919616), 108934411; glycogen debranching enzyme: agla (108935200).
Step 2: D-Glucose 1-phosphate <=> D-Glucose 6-phosphate (R08639, EC 5.4.2.2). Catalysed by phosphoglucomutase: 108934955, pgm1 (108935558).

Further reactions:
  Amylose <=> Starch (R02110, EC 2.4.1.18). Catalysed by 1,4-alpha-glucan branching enzyme: gbe1b (108941876).
  UDP-glucose => Amylose. UDP-glucose + Amylose <=> UDP + Amylose (R00292, EC 2.4.1.11). Catalysed by glycogen synthase: gys1 (108941810); glycogenin: gyg1b (108927809).
  D-Glucose => D-Glucose 6-phosphate. ATP + D-Glucose <=> ADP + D-Glucose 6-phosphate (R00299, EC 2.7.1.1, 2.7.1.2). Catalysed by hexokinase: hkdc1 (108932826), hk1 (108932827), hk2 (108940326); glucokinase: 108932222, gck (108940338).
  D-Glucose 6-phosphate => D-Glucose. D-Glucose 6-phosphate + H2O <=> D-Glucose + Orthophosphate (R00303, EC 3.1.3.9). Catalysed by glucose-6-phosphatase: g6pc3 (108924810), 108928080, g6pc1a.2 (108928262).
  alpha,alpha-Trehalose => D-Glucose. alpha,alpha-Trehalose + H2O <=> 2 D-Glucose (R00010, EC 3.2.1.28). Catalysed by alpha,alpha-trehalase: treh (108941172).
  D-Glucose 6-phosphate <=> D-Fructose 6-phosphate (R00771, EC 5.3.1.9). Catalysed by glucose-6-phosphate isomerase: 108932987.
  D-Glucose 1-phosphate => alpha-D-Glucose 1,6-bisphosphate. 3-Phospho-D-glyceroyl phosphate + D-Glucose 1-phosphate <=> 3-Phospho-D-glycerate + alpha-D-Glucose 1,6-bisphosphate (R01660, EC 2.7.1.106). Catalysed by glucose-1,6-bisphosphate synthase: pgm2l1 (108924796).
  Cellobiose => D-Glucose. Cellobiose + H2O <=> 2 D-Glucose (R00306, EC 3.2.1.21). Catalysed by beta-glucosidase: gba3 (108938727).
  Cellodextrin => Cellobiose + D-Glucose. Cellodextrin + (n-2) H2O <=> (n-2) D-Glucose + Cellobiose (R02887, EC 3.2.1.21). Catalysed by beta-glucosidase: gba3.
  Starch => D-Glucose. Starch + H2O <=> D-Glucose + Starch (R01790, EC 3.2.1.3). Catalysed by maltase-glucoamylase: si (108924670).
  Starch <=> Dextrin + Maltose (R02112, EC 3.2.1.1). Catalysed by alpha-amylase: amy2a (108935026).
  Maltose => D-Glucose. Maltose + H2O <=> 2 D-Glucose (R00028, EC 3.2.1.20). Catalysed by maltase-glucoamylase: si; lysosomal alpha-glucosidase: gaa2 (108926133), gaa (108936742); neutral alpha-glucosidase C: ganc (108919583).
  Dextrin => D-Glucose. Dextrin + H2O <=> D-Glucose + Dextrin (R01791, EC 3.2.1.3). Catalysed by maltase-glucoamylase: si.
  Maltodextrin => Maltose. Maltodextrin + H2O <=> Maltose (R11262, EC 3.2.1.1). Catalysed by alpha-amylase: amy2a.
  UDP-glucose => D-Glucose 1-phosphate. UDP-glucose + H2O <=> UMP + D-Glucose 1-phosphate (R00287, EC 3.6.1.9). Catalysed by ectonucleotide pyrophosphatase/phosphodiesterase family member 1/3: 108919261, enpp1 (108929099).
  Sucrose => D-Glucose + D-Fructose. Sucrose + H2O <=> D-Fructose + D-Glucose (R00801, EC 3.2.1.20). Catalysed by maltase-glucoamylase: si; lysosomal alpha-glucosidase: gaa2, gaa; neutral alpha-glucosidase C: ganc.
  D-Fructose => D-Fructose 6-phosphate. ATP + D-Fructose <=> ADP + D-Fructose 6-phosphate (R00760, EC 2.7.1.1). Catalysed by hexokinase: hkdc1, hk1, hk2.
  beta-D-Glucoside => D-Glucose. beta-D-Glucoside + H2O <=> D-Glucose + ROH (R03527, EC 3.2.1.21). Catalysed by beta-glucosidase: gba3.

Other genes on the map:
  pgm2 (108925688): phosphoglucomutase / phosphopentomutase [K15779; EC 5.4.2.2, 5.4.2.7]

Modules complete in this genome:
  Glycogen degradation, glycogen => glucose-6P (M00855)
  Glycogen biosynthesis, glucose-1P => glycogen/starch (M00854)
